Organism: Planctopirus hydrillae. Proteins placed by automatic annotation (unreviewed entries).

Sub-pathway: glutaryl-CoA from L-lysine
Step 6 of 6: dihydrolipoyllysine-residue succinyltransferase (EC 2.3.1.61). Genes: A6X21_07680 (A0A1C3E8W5)
  N(6)-[(R)-dihydrolipoyl]-L-lysyl-[protein] + succinyl-CoA = N(6)-[(R)-S(8)-succinyldihydrolipoyl]-L-lysyl-[protein] + CoA [RHEA:15213]

Pathway: L-lysine degradation via saccharopine pathway (amino-acid degradation) in Planctopirus hydrillae.
